MapMan bin: Cellular respiration > oxidative phosphorylation > NADH dehydrogenase complex > module Q (electron output) > component NQO9/TYKY
Species: Aegilops tauschii
Database: MapMan bin assignment (PLAZA 5.0)
Identifier: 2.4.1.2.4
Parent bin: Cellular respiration > oxidative phosphorylation > NADH dehydrogenase complex > module Q (electron output)

Genes assigned to this bin (1):
- AET5Gv20940500
